Znhit3
Organism: Mus musculus (translated from human by orthology)
Identifier: Q9CQK1
Protein name: Zinc finger HIT domain-containing protein 3

Regulation collected from pathway and interaction resources:
- Binding partners, no direction known: Hnf4a [HPRD, SPIKE; PMID 11916906]; Nufip1 [HINT, HuRI, IntAct; PMID 25170085, 27594683, 33961781, 28514442, 32296183]